Lysine degradation - Methylocystis rosea
KEGG pathway mros00310
Organism: Methylocystis rosea (Prokaryotes > Bacteria > Alphaproteobacteria > Methylocystis)
The steps and any description are KEGG's general ones. This genome's genes are matched to them by orthology.
Class: Metabolism > Amino acid metabolism

Reactions
5-Oxopentanoate <=> Glutarate. 5-Oxopentanoate + NAD+ + H2O <=> Glutarate + NADH + H+ (R02401, EC 1.2.1.20). Catalysed by succinate-semialdehyde dehydrogenase / glutarate-semialdehyde dehydrogenase: EHO51_04615, EHO51_11760.
Crotonoyl-CoA => (S)-3-Hydroxybutanoyl-CoA. (S)-3-Hydroxybutanoyl-CoA <=> Crotonoyl-CoA + H2O (R03026, EC 4.2.1.17). Catalysed by enoyl-CoA hydratase: EHO51_05680; 3-hydroxyacyl-CoA dehydrogenase / enoyl-CoA hydratase / 3-hydroxybutyryl-CoA epimerase: EHO51_10640.
(S)-3-Hydroxybutanoyl-CoA <=> Acetoacetyl-CoA. (S)-3-Hydroxybutanoyl-CoA + NAD+ <=> Acetoacetyl-CoA + NADH + H+ (R01975, EC 1.1.1.35). Catalysed by 3-hydroxyacyl-CoA dehydrogenase / enoyl-CoA hydratase / 3-hydroxybutyryl-CoA epimerase: EHO51_10640.
Acetoacetyl-CoA => Acetyl-CoA. 2 Acetyl-CoA <=> CoA + Acetoacetyl-CoA (R00238, EC 2.3.1.9). Catalysed by acetyl-CoA C-acetyltransferase: EHO51_03030, EHO51_10635, EHO51_11170.
D-Lysine <=> 6-Amino-2-oxohexanoate (R13034). Catalysed by D-lysine oxidase: EHO51_10080.
L-2-Aminoadipate 6-semialdehyde <=> L-2-Aminoadipate (R13037). Catalysed by L-aminoadipate-semialdehyde dehydrogenase: EHO51_01590.
2-Oxoadipate => (R)-2-Hydroxyglutarate. 2-Oxoadipate + Oxygen <=> (R)-2-Hydroxyglutarate + CO2 (R13011, EC 1.13.11.93). Catalysed by 2-oxoadipate dioxygenase/decarboxylase: EHO51_01595.
[Dihydrolipoyllysine-residue succinyltransferase] S-glutaryldihydrolipoyllysine => Glutaryl-CoA. Glutaryl-CoA + Enzyme N6-(dihydrolipoyl)lysine <=> CoA + [Dihydrolipoyllysine-residue succinyltransferase] S-glutaryldihydrolipoyllysine (R02571, EC 2.3.1.61). Catalysed by 2-oxoglutarate dehydrogenase E2 component (dihydrolipoamide succinyltransferase): odhB (EHO51_15285).
Enzyme N6-(dihydrolipoyl)lysine => Enzyme N6-(lipoyl)lysine. Enzyme N6-(dihydrolipoyl)lysine + NAD+ <=> Enzyme N6-(lipoyl)lysine + NADH + H+ (R07618, EC 1.8.1.4). Catalysed by dihydrolipoyl dehydrogenase: EHO51_02715, lpdA (EHO51_10985).
L-Lysine <=> (3S)-3,6-Diaminohexanoate (R00461, EC 5.4.3.2). Catalysed by lysine 2,3-aminomutase: EHO51_10515.
Acetoacetate + Butanoyl-CoA => Acetoacetyl-CoA. Butanoyl-CoA + Acetoacetate <=> Butanoic acid + Acetoacetyl-CoA (R01365, EC 2.8.3.9). Catalysed by acetate CoA/acetoacetate CoA-transferase alpha subunit: EHO51_05900, EHO51_12435; acetate CoA/acetoacetate CoA-transferase beta subunit: EHO51_05905, EHO51_12430.
D-Lysine <=> 6-Amino-2-oxohexanoate. D-Lysine + 2-Oxo acid <=> 6-Amino-2-oxohexanoate + D-Amino acid (R02851, EC 2.6.1.21). Catalysed by D-alanine transaminase: EHO51_08045.
